Pathway: C5-Branched dibasic acid metabolism - Sphingopyxis macrogoltabida 203
KEGG pathway smaz00660
Organism: Sphingopyxis macrogoltabida 203 (Prokaryotes > Bacteria > Alphaproteobacteria > Sphingopyxis)
Derived from the reference map by orthology, which does not show that the pathway is active here.
Class: Metabolism > Carbohydrate metabolism

[Isoleucine biosynthesis, pyruvate => 2-oxobutanoate (module M00535, partly present)]
(1) Pyruvate => (R)-2-Methylmalate. Reaction R07399. No gene is listed for this step.
(2) (R)-2-Methylmalate <=> 2-Methylmaleate. (R)-2-Methylmalate <=> 2-Methylmaleate + H2O (R03896, EC 4.2.1.35). Catalysed by 3-isopropylmalate/(R)-2-methylmalate dehydratase large subunit: LH19_04480, LH19_13665, LH19_01995; 3-isopropylmalate/(R)-2-methylmalate dehydratase small subunit: LH19_04485, LH19_13660, LH19_02000.
(3) 2-Methylmaleate <=> D-erythro-3-Methylmalate. 2-Methylmaleate + H2O <=> D-erythro-3-Methylmalate (R03898, EC 4.2.1.35). Catalysed by 3-isopropylmalate/(R)-2-methylmalate dehydratase large subunit: LH19_04480, LH19_13665, LH19_01995; 3-isopropylmalate/(R)-2-methylmalate dehydratase small subunit: LH19_04485, LH19_13660, LH19_02000.
(4) D-erythro-3-Methylmalate <=> 2-Oxobutanoate. 2-Oxobutanoate + CO2 + NADH + H+ <=> D-erythro-3-Methylmalate + NAD+ (R00994, EC 1.1.1.85). Catalysed by 3-isopropylmalate dehydrogenase: LH19_09330.

[Further reactions]
Pyruvate => Parapyruvate. Parapyruvate <=> 2 Pyruvate (R00008, EC 4.1.3.17). Catalysed by 4-hydroxy-4-methyl-2-oxoglutarate aldolase: LH19_17715.
Pyruvate => (S)-2-Acetolactate. (S)-2-Acetolactate + CO2 <=> 2 Pyruvate (R00226, EC 2.2.1.6). Catalysed by acetolactate synthase I/II/III large subunit: LH19_03180, LH19_12585, LH19_00670; acetolactate synthase I/III small subunit: LH19_12590.
Itaconate <=> Itaconyl-CoA. ATP + Itaconate + CoA <=> ADP + Orthophosphate + Itaconyl-CoA (R02404, EC 6.2.1.5). Catalysed by succinyl-CoA synthetase alpha subunit: LH19_01375; succinyl-CoA synthetase beta subunit: sucC (LH19_19440).
Itaconyl-CoA <=> Itaconate. Succinyl-CoA + Itaconate <=> Succinate + Itaconyl-CoA (R02407, EC 2.8.3.-). Catalysed by itaconate CoA-transferase: LH19_26470.
(S)-2-Methylmalate <=> (3S)-Citramalyl-CoA. Succinyl-CoA + (S)-2-Methylmalate <=> Succinate + (3S)-Citramalyl-CoA (R03154, EC 2.8.3.22). Catalysed by itaconate CoA-transferase: LH19_26470.
